Organism: Oryza rufipogon
Source: PlantRegMap
Method: promoter scan with the factor's binding motif, no further support

Genes with the motif in their promoter (936):
EPlORUG00000000025, EPlORUG00000000027, EPlORUG00000000034, EPlORUG00000000213, EPlORUG00000000218, EPlORUG00000000247, EPlORUG00000000320, EPlORUG00000000326, EPlORUG00000000421, EPlORUG00000000423, EPlORUG00000000449, EPlORUG00000000527, EPlORUG00000000535, EPlORUG00000000573, EPlORUG00000000612, EPlORUG00000000672, EPlORUG00000000787, EPlORUG00000000826, EPlORUG00000000903, EPlORUG00000000929, EPlORUG00000000930, EPlORUG00000000938, EPlORUG00000000957, EPlORUG00000001032, EPlORUG00000001090,
EPlORUG00000001111, EPlORUG00000001120, EPlORUG00000001269, EPlORUG00000001303, EPlORUG00000001320, EPlORUG00000001350, EPlORUG00000001352, EPlORUG00000001401, EPlORUG00000001444, EPlORUG00000001511, EPlORUG00000001514, EPlORUG00000001519, EPlORUG00000001524, EPlORUG00000001536, EPlORUG00000001538, EPlORUG00000001547, EPlORUG00000001554, EPlORUG00000001755, EPlORUG00000001765, EPlORUG00000001806, EPlORUG00000001808, EPlORUG00000001878, EPlORUG00000001887, EPlORUG00000002383, EPlORUG00000002422,
EPlORUG00000002424, EPlORUG00000002540, EPlORUG00000002543, EPlORUG00000002562, EPlORUG00000002585, EPlORUG00000002603, EPlORUG00000002609, EPlORUG00000002633, EPlORUG00000002661, EPlORUG00000002681, EPlORUG00000002685, EPlORUG00000002689, EPlORUG00000002718, EPlORUG00000002744, EPlORUG00000002753, EPlORUG00000002758, EPlORUG00000002761, EPlORUG00000002780, EPlORUG00000002784, EPlORUG00000002811, EPlORUG00000002835, EPlORUG00000002841, EPlORUG00000002845, EPlORUG00000002849, EPlORUG00000002928,
EPlORUG00000002960, EPlORUG00000002969, EPlORUG00000002991, EPlORUG00000002995, EPlORUG00000003026, EPlORUG00000003040, EPlORUG00000003045, EPlORUG00000003048, EPlORUG00000003072, EPlORUG00000003103, EPlORUG00000003140, EPlORUG00000003165, EPlORUG00000003177, ORUFI01G00020, ORUFI01G00200, ORUFI01G00210, ORUFI01G00640, ORUFI01G00770, ORUFI01G00800, ORUFI01G01360, ORUFI01G01400, ORUFI01G01840, ORUFI01G01850, ORUFI01G01890, ORUFI01G02360,
ORUFI01G03410, ORUFI01G03990, ORUFI01G04030, ORUFI01G04100, ORUFI01G05120, ORUFI01G05280, ORUFI01G06780, ORUFI01G07080, ORUFI01G08580, ORUFI01G08790, ORUFI01G09110, ORUFI01G09190, ORUFI01G09260, ORUFI01G09500, ORUFI01G09850, ORUFI01G10980, ORUFI01G10990, ORUFI01G11470, ORUFI01G11580, ORUFI01G11600, ORUFI01G11690, ORUFI01G12270, ORUFI01G14890, ORUFI01G15110, ORUFI01G16370,
ORUFI01G16640, ORUFI01G16800, ORUFI01G16810, ORUFI01G16820, ORUFI01G16830, ORUFI01G16970, ORUFI01G17090, ORUFI01G17150, ORUFI01G17480, ORUFI01G18000, ORUFI01G18250, ORUFI01G18740, ORUFI01G18780, ORUFI01G18850, ORUFI01G20320, ORUFI01G20810, ORUFI01G21190, ORUFI01G22550, ORUFI01G23110, ORUFI01G23190, ORUFI01G23230, ORUFI01G23390, ORUFI01G23590, ORUFI01G23940, ORUFI01G23980,
ORUFI01G24410, ORUFI01G24850, ORUFI01G25480, ORUFI01G25890, ORUFI01G26570, ORUFI01G27020, ORUFI01G27420, ORUFI01G28060, ORUFI01G28310, ORUFI01G28350, ORUFI01G28620, ORUFI01G28920, ORUFI01G29050, ORUFI01G29340, ORUFI01G29980, ORUFI01G30540, ORUFI01G30990, ORUFI01G31400, ORUFI01G31450, ORUFI01G31740, ORUFI01G32580, ORUFI01G33670, ORUFI01G34890, ORUFI01G35890, ORUFI01G35930,
ORUFI01G35980, ORUFI01G36120, ORUFI01G36530, ORUFI01G36550, ORUFI01G36600, ORUFI01G37340, ORUFI01G37810, ORUFI01G38000, ORUFI01G40450, ORUFI01G40550, ORUFI01G40730, ORUFI01G42030, ORUFI01G42170, ORUFI01G43050, ORUFI01G43440, ORUFI01G44060, ORUFI01G44430, ORUFI01G45360, ORUFI01G46970, ORUFI01G47220, ORUFI01G47480, ORUFI01G47510, ORUFI01G47730, ORUFI01G47810, ORUFI01G48570,
ORUFI01G48580, ORUFI01G48890, ORUFI01G49050, ORUFI01G49060, ORUFI01G49070, ORUFI02G00220, ORUFI02G00380, ORUFI02G00430, ORUFI02G01000, ORUFI02G01070, ORUFI02G01500, ORUFI02G02320, ORUFI02G02430, ORUFI02G03280, ORUFI02G03810, ORUFI02G04660, ORUFI02G05060, ORUFI02G05230, ORUFI02G05360, ORUFI02G05450, ORUFI02G05580, ORUFI02G06290, ORUFI02G06310, ORUFI02G06530, ORUFI02G07340,
ORUFI02G08480, ORUFI02G09190, ORUFI02G09400, ORUFI02G09990, ORUFI02G10720, ORUFI02G11270, ORUFI02G12090, ORUFI02G12150, ORUFI02G12160, ORUFI02G13030, ORUFI02G13090, ORUFI02G13740, ORUFI02G13760, ORUFI02G14030, ORUFI02G14900, ORUFI02G14930, ORUFI02G15000, ORUFI02G15150, ORUFI02G15210, ORUFI02G15910, ORUFI02G16460, ORUFI02G16660, ORUFI02G18040, ORUFI02G18320, ORUFI02G18560,
ORUFI02G18680, ORUFI02G19660, ORUFI02G20150, ORUFI02G20160, ORUFI02G20520, ORUFI02G22270, ORUFI02G23840, ORUFI02G24140, ORUFI02G24150, ORUFI02G25110, ORUFI02G25610, ORUFI02G25690, ORUFI02G25920, ORUFI02G26210, ORUFI02G26930, ORUFI02G26950, ORUFI02G27300, ORUFI02G27740, ORUFI02G27970, ORUFI02G28130, ORUFI02G28540, ORUFI02G28610, ORUFI02G29150, ORUFI02G29240, ORUFI02G29740,
ORUFI02G31410, ORUFI02G31810, ORUFI02G31940, ORUFI02G31950, ORUFI02G32300, ORUFI02G32760, ORUFI02G33340, ORUFI02G33470, ORUFI02G33940, ORUFI02G34050, ORUFI02G34310, ORUFI02G35510, ORUFI02G35980, ORUFI02G36910, ORUFI02G39510, ORUFI02G39550, ORUFI03G01690, ORUFI03G02290, ORUFI03G02680, ORUFI03G02840, ORUFI03G03370, ORUFI03G04050, ORUFI03G05850, ORUFI03G06790, ORUFI03G08020,
ORUFI03G08110, ORUFI03G08150, ORUFI03G08160, ORUFI03G08380, ORUFI03G08680, ORUFI03G08970, ORUFI03G09000, ORUFI03G10440, ORUFI03G10480, ORUFI03G10630, ORUFI03G11720, ORUFI03G14050, ORUFI03G14190, ORUFI03G14540, ORUFI03G15070, ORUFI03G15340, ORUFI03G15780, ORUFI03G16160, ORUFI03G16400, ORUFI03G16810, ORUFI03G16850, ORUFI03G17520, ORUFI03G17670, ORUFI03G18080, ORUFI03G18970,
ORUFI03G20270, ORUFI03G20320, ORUFI03G20770, ORUFI03G21180, ORUFI03G21310, ORUFI03G21350, ORUFI03G21490, ORUFI03G21720, ORUFI03G21780, ORUFI03G22470, ORUFI03G22660, ORUFI03G23970, ORUFI03G25200, ORUFI03G25630, ORUFI03G25790, ORUFI03G25800, ORUFI03G26400, ORUFI03G27000, ORUFI03G27310, ORUFI03G27340, ORUFI03G27390, ORUFI03G27420, ORUFI03G27480, ORUFI03G28560, ORUFI03G28780,
ORUFI03G29420, ORUFI03G29540, ORUFI03G29620, ORUFI03G29990, ORUFI03G30650, ORUFI03G30770, ORUFI03G30860, ORUFI03G31090, ORUFI03G31100, ORUFI03G31250, ORUFI03G31260, ORUFI03G31610, ORUFI03G32020, ORUFI03G32170, ORUFI03G32690, ORUFI03G33050, ORUFI03G33760, ORUFI03G34350, ORUFI03G34520, ORUFI03G35660, ORUFI03G36000, ORUFI03G36730, ORUFI03G38630, ORUFI03G38850, ORUFI03G38950,
ORUFI03G39010, ORUFI03G39040, ORUFI03G39290, ORUFI03G39300, ORUFI03G39680, ORUFI03G40080, ORUFI03G40860, ORUFI03G41220, ORUFI03G41400, ORUFI03G41730, ORUFI03G42490, ORUFI03G42500, ORUFI03G42950, ORUFI03G43440, ORUFI04G00540, ORUFI04G00820, ORUFI04G00830, ORUFI04G01060, ORUFI04G01120, ORUFI04G01330, ORUFI04G01370, ORUFI04G02330, ORUFI04G02340, ORUFI04G02350, ORUFI04G02590,
ORUFI04G02600, ORUFI04G03220, ORUFI04G03360, ORUFI04G03790, ORUFI04G04100, ORUFI04G04540, ORUFI04G05230, ORUFI04G05350, ORUFI04G05470, ORUFI04G05750, ORUFI04G05930, ORUFI04G06250, ORUFI04G06800, ORUFI04G07000, ORUFI04G07220, ORUFI04G07310, ORUFI04G08020, ORUFI04G08210, ORUFI04G08290, ORUFI04G08380, ORUFI04G08510, ORUFI04G08740, ORUFI04G09200, ORUFI04G10180, ORUFI04G11430,
ORUFI04G12320, ORUFI04G12840, ORUFI04G13780, ORUFI04G14170, ORUFI04G14460, ORUFI04G15380, ORUFI04G15400, ORUFI04G15480, ORUFI04G15990, ORUFI04G16270, ORUFI04G16590, ORUFI04G17830, ORUFI04G18040, ORUFI04G18800, ORUFI04G18880, ORUFI04G20260, ORUFI04G21130, ORUFI04G22500, ORUFI04G22860, ORUFI04G24260, ORUFI04G24820, ORUFI04G26390, ORUFI04G26400, ORUFI04G27060, ORUFI04G28740,
ORUFI04G30340, ORUFI04G30700, ORUFI04G32010, ORUFI05G00570, ORUFI05G00620, ORUFI05G00760, ORUFI05G01180, ORUFI05G01980, ORUFI05G02300, ORUFI05G03070, ORUFI05G04170, ORUFI05G04700, ORUFI05G04860, ORUFI05G04890, ORUFI05G04900, ORUFI05G05620, ORUFI05G05760, ORUFI05G05790, ORUFI05G06730, ORUFI05G07110, ORUFI05G07240, ORUFI05G07470, ORUFI05G07860, ORUFI05G08060, ORUFI05G08360,
ORUFI05G08750, ORUFI05G09590, ORUFI05G09860, ORUFI05G09890, ORUFI05G10040, ORUFI05G10370, ORUFI05G10630, ORUFI05G10730, ORUFI05G11630, ORUFI05G11690, ORUFI05G12680, ORUFI05G12980, ORUFI05G13040, ORUFI05G14620, ORUFI05G15630, ORUFI05G16000, ORUFI05G16130, ORUFI05G17090, ORUFI05G17790, ORUFI05G19390, ORUFI05G19550, ORUFI05G20330, ORUFI05G22130, ORUFI05G22590, ORUFI05G23330,
ORUFI05G23650, ORUFI05G24180, ORUFI05G24230, ORUFI05G24240, ORUFI05G24500, ORUFI05G25320, ORUFI05G25410, ORUFI05G25420, ORUFI05G26220, ORUFI05G26540, ORUFI05G26830, ORUFI05G27050, ORUFI05G27760, ORUFI05G27970, ORUFI05G29120, ORUFI06G00180, ORUFI06G02090, ORUFI06G02550, ORUFI06G03070, ORUFI06G03110, ORUFI06G03340, ORUFI06G03400, ORUFI06G03490, ORUFI06G03880, ORUFI06G04410,
ORUFI06G04470, ORUFI06G04610, ORUFI06G04630, ORUFI06G04880, ORUFI06G05340, ORUFI06G05720, ORUFI06G05900, ORUFI06G06170, ORUFI06G06580, ORUFI06G07310, ORUFI06G07450, ORUFI06G07940, ORUFI06G07950, ORUFI06G08440, ORUFI06G08490, ORUFI06G09880, ORUFI06G10800, ORUFI06G10970, ORUFI06G11530, ORUFI06G14790, ORUFI06G15450, ORUFI06G16180, ORUFI06G17060, ORUFI06G17160, ORUFI06G17280,
ORUFI06G17830, ORUFI06G18070, ORUFI06G18470, ORUFI06G19450, ORUFI06G20360, ORUFI06G20620, ORUFI06G21110, ORUFI06G21260, ORUFI06G21270, ORUFI06G21500, ORUFI06G21780, ORUFI06G21900, ORUFI06G21960, ORUFI06G22280, ORUFI06G22550, ORUFI06G22570, ORUFI06G23880, ORUFI06G23970, ORUFI06G24220, ORUFI06G25210, ORUFI06G25610, ORUFI06G25630, ORUFI06G26780, ORUFI06G27150, ORUFI06G27230,
ORUFI06G29260, ORUFI06G29630, ORUFI07G00590, ORUFI07G00660, ORUFI07G01680, ORUFI07G02150, ORUFI07G02190, ORUFI07G02850, ORUFI07G04040, ORUFI07G04320, ORUFI07G04840, ORUFI07G04870, ORUFI07G05000, ORUFI07G06060, ORUFI07G07290, ORUFI07G07670, ORUFI07G08160, ORUFI07G08230, ORUFI07G08260, ORUFI07G08290, ORUFI07G09300, ORUFI07G09370, ORUFI07G09660, ORUFI07G10220, ORUFI07G10310,
ORUFI07G10870, ORUFI07G10980, ORUFI07G11130, ORUFI07G11950, ORUFI07G12200, ORUFI07G12290, ORUFI07G12320, ORUFI07G12560, ORUFI07G12680, ORUFI07G12690, ORUFI07G12900, ORUFI07G12990, ORUFI07G13160, ORUFI07G13970, ORUFI07G14020, ORUFI07G14550, ORUFI07G14560, ORUFI07G15040, ORUFI07G15470, ORUFI07G15680, ORUFI07G15750, ORUFI07G16010, ORUFI07G16060, ORUFI07G16190, ORUFI07G16380,
ORUFI07G17190, ORUFI07G18080, ORUFI07G18950, ORUFI07G19510, ORUFI07G19590, ORUFI07G19850, ORUFI07G20060, ORUFI07G20080, ORUFI07G20160, ORUFI07G20280, ORUFI07G21150, ORUFI07G21450, ORUFI07G21520, ORUFI07G21990, ORUFI07G22460, ORUFI07G22490, ORUFI07G22760, ORUFI07G22960, ORUFI07G23150, ORUFI07G23510, ORUFI07G23770, ORUFI07G24780, ORUFI07G24790, ORUFI07G27610, ORUFI07G27890,
ORUFI07G28450, ORUFI08G00550, ORUFI08G00560, ORUFI08G01660, ORUFI08G01760, ORUFI08G01940, ORUFI08G02000, ORUFI08G02240, ORUFI08G02290, ORUFI08G02440, ORUFI08G03310, ORUFI08G03760, ORUFI08G03950, ORUFI08G04190, ORUFI08G04840, ORUFI08G04850, ORUFI08G06200, ORUFI08G06650, ORUFI08G06980, ORUFI08G07120, ORUFI08G07130, ORUFI08G07140, ORUFI08G07810, ORUFI08G08480, ORUFI08G08500,
ORUFI08G08660, ORUFI08G09270, ORUFI08G09890, ORUFI08G09910, ORUFI08G11580, ORUFI08G11690, ORUFI08G12090, ORUFI08G12520, ORUFI08G12580, ORUFI08G12830, ORUFI08G13000, ORUFI08G13110, ORUFI08G14910, ORUFI08G14930, ORUFI08G14940, ORUFI08G15270, ORUFI08G15350, ORUFI08G15690, ORUFI08G16720, ORUFI08G16790, ORUFI08G17390, ORUFI08G17460, ORUFI08G17470, ORUFI08G17580, ORUFI08G17760,
ORUFI08G17920, ORUFI08G18680, ORUFI08G18810, ORUFI08G19260, ORUFI08G19680, ORUFI08G20040, ORUFI08G20070, ORUFI08G20250, ORUFI08G20590, ORUFI08G20620, ORUFI08G21740, ORUFI08G21890, ORUFI08G22020, ORUFI08G22140, ORUFI08G22190, ORUFI08G22460, ORUFI08G22750, ORUFI08G23540, ORUFI08G24300, ORUFI08G24880, ORUFI08G24930, ORUFI08G25430, ORUFI08G25700, ORUFI09G00130, ORUFI09G00720,
ORUFI09G01600, ORUFI09G01940, ORUFI09G01990, ORUFI09G02200, ORUFI09G02220, ORUFI09G02810, ORUFI09G03080, ORUFI09G03100, ORUFI09G03750, ORUFI09G04050, ORUFI09G04110, ORUFI09G04230, ORUFI09G04470, ORUFI09G04530, ORUFI09G04560, ORUFI09G04570, ORUFI09G04680, ORUFI09G05330, ORUFI09G06740, ORUFI09G07130, ORUFI09G07600, ORUFI09G07740, ORUFI09G09150, ORUFI09G10960, ORUFI09G12740,
ORUFI09G12840, ORUFI09G14760, ORUFI09G14970, ORUFI09G17670, ORUFI09G17820, ORUFI09G19030, ORUFI09G19240, ORUFI09G19320, ORUFI09G19600, ORUFI09G20320, ORUFI09G20330, ORUFI09G20930, ORUFI09G21040, ORUFI09G22080, ORUFI09G22140, ORUFI10G00190, ORUFI10G00550, ORUFI10G02200, ORUFI10G02560, ORUFI10G02570, ORUFI10G05000, ORUFI10G05140, ORUFI10G05920, ORUFI10G05960, ORUFI10G07330,
ORUFI10G07380, ORUFI10G07490, ORUFI10G07530, ORUFI10G08150, ORUFI10G08240, ORUFI10G08350, ORUFI10G08490, ORUFI10G08930, ORUFI10G08950, ORUFI10G09370, ORUFI10G09530, ORUFI10G09950, ORUFI10G09980, ORUFI10G10440, ORUFI10G11000, ORUFI10G12650, ORUFI10G12900, ORUFI10G13110, ORUFI10G13330, ORUFI10G14200, ORUFI10G14250, ORUFI10G15120, ORUFI10G15600, ORUFI10G16200, ORUFI10G16700,
ORUFI10G17400, ORUFI10G17410, ORUFI10G17690, ORUFI10G18090, ORUFI10G18160, ORUFI10G18750, ORUFI10G20050, ORUFI10G20220, ORUFI10G20670, ORUFI10G21050, ORUFI10G21110, ORUFI10G21150, ORUFI11G00460, ORUFI11G01590, ORUFI11G01680, ORUFI11G01700, ORUFI11G02800, ORUFI11G03790, ORUFI11G04510, ORUFI11G04540, ORUFI11G05170, ORUFI11G06060, ORUFI11G06320, ORUFI11G06800, ORUFI11G07090,
ORUFI11G07120, ORUFI11G08070, ORUFI11G08210, ORUFI11G08400, ORUFI11G08810, ORUFI11G08900, ORUFI11G08910, ORUFI11G09700, ORUFI11G09900, ORUFI11G09950, ORUFI11G10030, ORUFI11G10370, ORUFI11G10480, ORUFI11G11070, ORUFI11G11450, ORUFI11G11960, ORUFI11G13190, ORUFI11G14040, ORUFI11G15150, ORUFI11G15230, ORUFI11G15870, ORUFI11G16350, ORUFI11G16810, ORUFI11G16850, ORUFI11G16960,
ORUFI11G17130, ORUFI11G17160, ORUFI11G18380, ORUFI11G18900, ORUFI11G18930, ORUFI11G19770, ORUFI11G20520, ORUFI11G20640, ORUFI11G20650, ORUFI11G20680, ORUFI11G21860, ORUFI11G22720, ORUFI11G22750, ORUFI11G22880, ORUFI11G23410, ORUFI11G23530, ORUFI11G24110, ORUFI11G24410, ORUFI11G25180, ORUFI11G25610, ORUFI11G25750, ORUFI12G00370, ORUFI12G02040, ORUFI12G02650, ORUFI12G03010,
ORUFI12G03070, ORUFI12G03220, ORUFI12G04690, ORUFI12G05000, ORUFI12G05480, ORUFI12G05750, ORUFI12G06230, ORUFI12G06260, ORUFI12G06380, ORUFI12G06690, ORUFI12G06850, ORUFI12G06980, ORUFI12G07390, ORUFI12G07720, ORUFI12G08000, ORUFI12G08950, ORUFI12G09230, ORUFI12G09340, ORUFI12G10310, ORUFI12G10860, ORUFI12G10880, ORUFI12G11320, ORUFI12G11410, ORUFI12G11700, ORUFI12G11740,
ORUFI12G11930, ORUFI12G12330, ORUFI12G12370, ORUFI12G12590, ORUFI12G12880, ORUFI12G13500, ORUFI12G14440, ORUFI12G14480, ORUFI12G14490, ORUFI12G14540, ORUFI12G15070, ORUFI12G16450, ORUFI12G16680, ORUFI12G17170, ORUFI12G17460, ORUFI12G17550, ORUFI12G18170, ORUFI12G18210, ORUFI12G18300, ORUFI12G18460, ORUFI12G18470, ORUFI12G18480, ORUFI12G18610, ORUFI12G18690, ORUFI12G18850,
ORUFI12G18880, ORUFI12G19080, ORUFI12G19110, ORUFI12G19320, ORUFI12G19760, ORUFI12G20420, ORUFI12G20460, ORUFI12G21260, ORUFI12G21400, ORUFI12G21520, ORUFI12G22400

Regulon: ORUFI01G06200 targets
